cyclic electron flow

Organism: Oryza punctata
Source: OpunctataCyc enzyme list, placed on PMN pathways by enzyme name (computationally predicted pathway/genome database)

Reaction steps:
1. hν [cytosol] + a reduced plastocyanin [in] + an oxidized ferredoxin [iron-sulfur] cluster [out] => an oxidized plastocyanin [in] + a reduced ferredoxin [iron-sulfur] cluster [out] (EC 1.97.1.12; RXN-15479)
   enzyme: photosystem I, encoded by OPUNC09G01700, OPUNC09G01710, OPUNC02G04600, OPUNC02G04610, OPUNC10G15320, OPUNC03G30120, OPUNC03G33100, OPUNC04G10060, OPUNC07G12380
   follows step 3
2. 2 reduced ferredoxin [iron-sulfur] cluster [out] + 6 H+ [out] + a plastoquinone => 4 H+ + 2 oxidized ferredoxin [iron-sulfur] cluster [out] + a plastoquinol (EC 7.1.1.10; RXN-22408)
   no enzyme is linked to this step in the database
3. a plastoquinol + 2 oxidized plastocyanin [in] + 2 H+ [out] => a plastoquinone + 4 H+ [in] + 2 reduced plastocyanin [in] (EC 7.1.1.6; PLASTOQUINOL--PLASTOCYANIN-REDUCTASE-RXN)
   enzyme: plastoquinol-plastocyanin reductase, encoded by OPUNC02G14050, OPUNC04G19660, OPUNC07G10180, OPUNC07G17260

Genes (13): OPUNC09G01700, OPUNC09G01710, OPUNC02G04600, OPUNC02G04610, OPUNC10G15320, OPUNC03G30120, OPUNC03G33100, OPUNC04G10060, OPUNC07G12380, OPUNC02G14050, OPUNC04G19660, OPUNC07G10180, OPUNC07G17260

Identifier: PWY-8270
Pathway class: Electron Transfer Chains; Photosynthesis
Expected taxonomic range: Cyanobacteriota; Dictyochophyceae; Glaucocystophyceae; Chlorarachniophyceae; Raphidophyceae; Eustigmatophyceae; Dinophyceae; Chromerida; Bacillariophyta; Cryptophyta; Haptophyceae; Xanthophyceae; Chlorophyta; Euglenozoa; Rhodophyta; Phaeophyceae; Chrysophyceae; Bacteria; Viridiplantae

Summary (from the reference record of this pathway):
The aerobic photosynthesis pathway generates two main products: proton motive force (which is translated to ATP production by ATP synthase) and NADPH. When the ATP supply drops and the level of NADPH rises, plant chloroplasts and cyanobacteria can shift to an alternative pathway that bypasses photosystem II, called "cyclic electron flow". In this pathway the electrons generated by photosystem I are transferred to ferredoxin, just like they are in regular photosynthesis. However, instead of transferring those electrons to EC 1.18.1.2, which results in NADPH production, the ferredoxin transfers the electrons to the NDH-1 complex, which returns them to the plastoquinone pool. Plastoquinol delivers the elelctrons to EC 7.1.1.6 (known better as the cytochrome b6f complex), which generates proton motive force due to the Q-cycle and transfers the electrons to plastocyanin. Plastocyanin delivers the electron back to photosystem I, closing the cycle. The truncated cycle bypasses NADPH production, but generates ATP due to the proton motive force generated by EC 7.1.1.6.
